Valine, leucine and isoleucine degradation - Candidatus Hepatoplasma scabrum
KEGG pathway hsg00280
Organism: Candidatus Hepatoplasma scabrum (Prokaryotes > Bacteria > Mycoplasmatota > Hepatoplasma)
Derived from the reference map by orthology, which does not show that the pathway is active here.
Class: Metabolism > Amino acid metabolism

Reactions
4-Methyl-2-oxopentanoate + Thiamin diphosphate => 3-Methyl-1-hydroxybutyl-ThPP. 4-Methyl-2-oxopentanoate + Thiamin diphosphate <=> 3-Methyl-1-hydroxybutyl-ThPP + CO2 (R07601, EC 1.2.4.4). Catalysed by 2-oxoisovalerate dehydrogenase E1 component: HPPSJP_3250.
3-Methyl-1-hydroxybutyl-ThPP + Enzyme N6-(lipoyl)lysine <=> [Dihydrolipoyllysine-residue (2-methylpropanoyl)transferase] S-(3-methylbutanoyl)dihydrolipoyllysine + Thiamin diphosphate (R07602, EC 1.2.4.4). Catalysed by 2-oxoisovalerate dehydrogenase E1 component: HPPSJP_3250.
Enzyme N6-(dihydrolipoyl)lysine => Enzyme N6-(lipoyl)lysine. Enzyme N6-(dihydrolipoyl)lysine + NAD+ <=> Enzyme N6-(lipoyl)lysine + NADH + H+ (R07618, EC 1.8.1.4). Catalysed by dihydrolipoyl dehydrogenase: acoL (HPPSJP_3260).
3-Methyl-2-oxobutanoic acid + Thiamin diphosphate => 2-Methyl-1-hydroxypropyl-ThPP. 3-Methyl-2-oxobutanoic acid + Thiamin diphosphate <=> 2-Methyl-1-hydroxypropyl-ThPP + CO2 (R07599, EC 1.2.4.4). Catalysed by 2-oxoisovalerate dehydrogenase E1 component: HPPSJP_3250.
2-Methyl-1-hydroxypropyl-ThPP + Enzyme N6-(lipoyl)lysine <=> [Dihydrolipoyllysine-residue (2-methylpropanoyl)transferase] S-(2-methylpropanoyl)dihydrolipoyllysine + Thiamin diphosphate (R07600, EC 1.2.4.4). Catalysed by 2-oxoisovalerate dehydrogenase E1 component: HPPSJP_3250.
(S)-3-Methyl-2-oxopentanoic acid + Thiamin diphosphate => 2-Methyl-1-hydroxybutyl-ThPP. (S)-3-Methyl-2-oxopentanoic acid + Thiamin diphosphate <=> 2-Methyl-1-hydroxybutyl-ThPP + CO2 (R07603, EC 1.2.4.4). Catalysed by 2-oxoisovalerate dehydrogenase E1 component: HPPSJP_3250.
Enzyme N6-(lipoyl)lysine + 2-Methyl-1-hydroxybutyl-ThPP => [Dihydrolipoyllysine-residue (2-methylpropanoyl)transferase] S-(2-methylbutanoyl)dihydrolipoyllysine + Thiamin diphosphate. 2-Methyl-1-hydroxybutyl-ThPP + Enzyme N6-(lipoyl)lysine <=> [Dihydrolipoyllysine-residue (2-methylpropanoyl)transferase] S-(2-methylbutanoyl)dihydrolipoyllysine + Thiamin diphosphate (R07604, EC 1.2.4.4). Catalysed by 2-oxoisovalerate dehydrogenase E1 component: HPPSJP_3250.
